Pathway: Glycerolipid metabolism - Candidatus Koribacter versatilis
KEGG pathway aba00561
Organism: Candidatus Koribacter versatilis (Prokaryotes > Bacteria > Acidobacteriota > Korobacter)
The steps and any description are KEGG's general ones. This genome's genes are matched to them by orthology.
Class: Metabolism > Lipid metabolism

[Reactions]
* 1-Acyl-sn-glycerol 3-phosphate => Phosphatidate. Phosphatidate + CoA <=> 1-Acyl-sn-glycerol 3-phosphate + Acyl-CoA (R02241, EC 2.3.1.51). Catalysed by 1-acyl-sn-glycerol-3-phosphate acyltransferase: Acid345_0120, Acid345_2618.
* 1,2-Diacyl-sn-glycerol => Triacylglycerol. Triacylglycerol + CoA <=> 1,2-Diacyl-sn-glycerol + Acyl-CoA (R02251, EC 2.3.1.20). Catalysed by wax synthase / diacylglycerol O-acyltransferase: Acid345_0357.
* Glycerol => sn-Glycerol 3-phosphate. ATP + Glycerol <=> ADP + sn-Glycerol 3-phosphate (R00847, EC 2.7.1.30). Catalysed by glycerol kinase: Acid345_2987.
* Acyl phosphate + sn-Glycerol 3-phosphate => 1-Acyl-sn-glycerol 3-phosphate. Acyl phosphate + sn-Glycerol 3-phosphate <=> 1-Acyl-sn-glycerol 3-phosphate + Orthophosphate (R12241, EC 2.3.1.275). Catalysed by acyl phosphate:glycerol-3-phosphate acyltransferase: Acid345_2138.
* Digalactosyl-diacylglycerol => 1,2-Diacyl-3-beta-D-galactosyl-sn-glycerol. Digalactosyl-diacylglycerol + H2O <=> 1,2-Diacyl-3-beta-D-galactosyl-sn-glycerol + D-Galactose (R04470, EC 3.2.1.22). Catalysed by alpha-galactosidase: Acid345_1677, Acid345_0944, Acid345_0664, Acid345_3249.
* D-Glycerate => 2-Phospho-D-glycerate. D-Glycerate + ATP <=> 2-Phospho-D-glycerate + ADP (R08572, EC 2.7.1.165). Catalysed by glycerate 2-kinase: Acid345_1043.
* Glycerol <=> D-Glyceraldehyde. Glycerol + NADP+ <=> D-Glyceraldehyde + NADPH + H+ (R01041, EC 1.1.1.2). Catalysed by alcohol dehydrogenase (NADP+): Acid345_1946.
* Acyl-[acyl-carrier protein] => Acyl phosphate. Acyl-[acyl-carrier protein] + Orthophosphate <=> Acyl phosphate + Acyl-carrier protein (R12240, EC 2.3.1.274). Catalysed by phosphate acyltransferase: Acid345_4145.
